EMBL GEMs Syntrophothermus lipocalidus DSM 12680: genome-scale metabolic model of Syntrophothermus lipocalidus DSM 12680
Built automatically with CarveMe from the RefSeq genome (Machado et al. 2018, PMID 30192979).

The model has 1093 reactions, 846 metabolites and 482 genes. Metabolites by compartment: cytosol 632, extracellular space 110, periplasm 104.
The model file names no subsystems; reactions are grouped by the subsystem or pathway that their identifiers have in BiGG, VMH, KEGG or MetaCyc, so a group may be only a fragment of its pathway.

Subsystems (reactions, genes):
- Exchange and demand reactions: 109, 0
- Cell Envelope Biosynthesis: 97, 30
- Glycerophospholipid metabolism: 95, 10
- Cofactor and Prosthetic Group Biosynthesis: 83, 65
- Nucleotide Salvage Pathway: 75, 35
- Transport, Outer Membrane Porin: 51, 1
- Membrane Lipid Metabolism: 49, 25
- Alternate Carbon Metabolism: 45, 43
- Transport, Inner Membrane: 41, 11
- Transport: 37, 37
- Arginine and proline metabolism: 30, 23
- Inorganic Ion Transport and Metabolism: 30, 10
- Purine and Pyrimidine Biosynthesis: 23, 25
- Tyrosine, Tryptophan, and Phenylalanine Metabolism: 22, 29
- Transport, extracellular: 21, 7
- Reactions with no subsystem: 17, 11
- Valine, leucine, and isoleucine metabolism: 14, 13
- Glycolysis / Gluconeogenesis: 13, 18
- Murein Biosynthesis: 12, 4
- Cysteine Metabolism: 11, 8
- Murein Recycling: 10, 9
- Transport, Outer Membrane: 9, 1
- Folate Metabolism: 9, 7
- Alanine and Aspartate Metabolism: 8, 8
- Threonine and Lysine Metabolism: 8, 8
- Histidine metabolism: 8, 10
- Energy Metabolism: 8, 14
- Methionine Metabolism: 7, 4
- Amino acids and related molecules: 7, 6
- Pentose phosphate pathway: 7, 7
- Central Metabolism: 7, 9
- Pyruvate metabolism: 6, 5
- Lipids: 5, 4
- Vitamins and Cofactor Biosynthesis: 5, 4
- Glycine and Serine Metabolism: 5, 4
- Citric Acid Cycle: 4, 6
- Lysine biosynthesis: 4, 2
- Nucleotide Metabolism: 4, 4
- Sulfur metabolism: 4, 0
- Aromatic Compound degradation: 4, 1
- Oxidative Phosphorylation: 4, 3
- Glutamate metabolism: 4, 11
- Nitrogen metabolism: 4, 1
- Amino Acid Metabolism: 4, 4
- Fatty Acid Degradation: 3, 5
- Riboflavin metabolism: 3, 3
- Purine metabolism: 3, 1
- Folate biosynthesis: 3, 3
- Valine, leucine and isoleucine degradation: 3, 2
- Fatty acid activation: 3, 1
- Fatty Acid Metabolism: 3, 0
- Fructose and mannose metabolism: 3, 4
- Butanoate metabolism: 2, 1
- Tryptophan metabolism: 2, 1
- Carbohydrates and related molecules: 2, 1
- Pyrimidine metabolism: 2, 2
- Wood Ljungadhl Pathway: 2, 3
- Glyoxylate and dicarboxylate metabolism: 2, 2
- Methylglyoxal Metabolism: 2, 2
- NAD Metabolism: 2, 3
- Biomass and maintenance functions: 2, 3
- Anaplerotic Reactions: 2, 4
- Nucleotides and nucleic acids: 2, 4
- ATP-driven transport: 2, 5
- Glycogen and sucrose metabolism: 2, 1
- Benzoate degradation: 1, 1
- Urea cycle and metabolism of amino groups: 1, 0
- Aminosugars metabolism: 1, 0
- Nucleotides: 1, 1
- Thiamine metabolism: 1, 1
- IMP Biosynthesis: 1, 1
- Glycerolipid metabolism: 1, 1
- beta-Alanine metabolism: 1, 0
- Coenzymes and prosthetic groups: 1, 0
- Phenylacetyl-CoA pathway: 1, 0
- Putative Transporters: 1, 1
- Galactose metabolism: 1, 1
- Calvin cycle/Pentose phosphate pathway: 1, 0
- Terpenoid backbone biosynthesis: 1, 0
- Glycine, serine, alanine, and threonine metabolism: 1, 1
- Photosynthesis: 1, 1
- Inositol phosphate metabolism: 1, 0
- TCA cycle: 1, 2
- Phenylalanine metabolism: 1, 0
- Raffinose Metabolism: 1, 1
- Secondary transporters: 1, 0
- Alanine, aspartate and glutamate metabolism: 1, 1
- Aminosugar metabolism: 1, 2

Biomass reaction Biomass reaction: 0.000215957 10-Formyltetrahydrofolate + 0.497466 L-Alanine + 0.000215957 S-Adenosyl-L-methionine + 0.286451 L-Arginine + 0.233442 L-Asparagine + 0.233442 L-Aspartate + 52.4155 ATP + 0.00504062 Calcium + 0.00504062 Chloride + 0.000557809 Coenzyme A + 9.68419e-05 Co2+ + 0.129292 CTP + 0.000686609 Cu2+ + 0.0886878 L-Cysteine + 0.0253397 DATP + 0.0261638 DCTP + 0.0261638 DGTP + 0.0253397 DTTP + 0.000215957 Flavin adenine dinucleotide oxidized + 0.00650293 Fe2+ + 0.00756142 Fe3+ + 0.254849 L-Glutamine + 0.254849 L-Glutamate + 0.59329 Glycine + 0.208303 GTP + 47.0666 H2O + 0.0917461 L-Histidine + 0.281354 L-Isoleucine + 0.189029 Potassium + 0.436303 L-Leucine + 0.332324 L-Lysine + 0.148832 L-Methionine + 0.00840103 Magnesium + 0.000215957 5,10-Methylenetetrahydrofolate + 0.000669178 Mn2+ + 9.68419e-05 Menaquinol 8 + 0.00177318 Nicotinamide adenine dinucleotide + 0.000432883 Nicotinamide adenine dinucleotide phosphate + 0.179414 L-Phenylalanine + 0.214074 L-Proline + 0.000215957 Pyridoxal 5'-phosphate + 0.000215957 Riboflavin + 0.208977 L-Serine + 0.004201 Sulfate + 0.000215957 5,6,7,8-Tetrahydrofolate + 0.000215957 Thiamine diphosphate + 0.245675 L-Threonine + 0.0550478 L-Tryptophan + 0.133541 L-Tyrosine + 0.0968419 Undecaprenyl-diphospho-N-acetylmuramoyl-(N-acetylglucosamine)-L-ala-D-glu-meso-2,6-diaminopimeloyl-D-ala-D-ala + 0.139553 UTP + 0.409798 L-Valine + 0.000330231 Zinc => 52.2462 ADP + 52.2462 H+ + 52.242 Phosphate + 0.749462 Diphosphate